Glutathione metabolism in Micrococcus luteus 1058 MLUT
Subsystem of AGORA2 Micrococcus luteus 1058 MLUT, a genome-scale metabolic model of Micrococcus luteus 1058 MLUT, version 2.01. It holds 4 reactions and 7 genes.
Reactions are grouped by the subsystem they have in other AGORA2 strains.

reaction | equation | compartment | EC | gene rule | PMID
AMPTASECG: Alanyl Aminopeptidase (Cys-Gly) | L-cysteinylglycine + H2O -> L-cysteine + Glycine | cytoplasm | 3.4.11.1, 3.4.11.2, 3.4.11.23, 3.4.13.-, 3.4.13.18 | Micrococcus_luteus_1058_MLUT__.RAST.CDS.943 or Micrococcus_luteus_1058_MLUT__.RAST.CDS.528 or Micrococcus_luteus_1058_MLUT__.RAST.CDS.46 or Micrococcus_luteus_1058_MLUT__.RAST.CDS.795 or Micrococcus_luteus_1058_MLUT__.RAST.CDS.370 or Micrococcus_luteus_1058_MLUT__.RAST.CDS.840 or Micrococcus_luteus_1058_MLUT__.RAST.CDS.1297 | -
GLUCYS: Gamma-Glutamylcysteine Synthetase | ATP + L-cysteine + L-glutamate -> ADP + gamma-L-Glutamyl-L-cysteine + H+ + phosphate | cytoplasm | 6.3.2.2 | - | -
GTHS: Glutathione Synthetase | ATP + gamma-L-Glutamyl-L-cysteine + Glycine -> ADP + Reduced glutathione + H+ + phosphate | cytoplasm | 6.3.2.3 | - | -
GGTA: Gamma-glutamyltransferase | L-cysteinylglycine + L-glutamate -> Reduced glutathione + H2O | cytoplasm | 2.3.2.2 | - | -